Organism: Physcomitrium patens
Source: MapMan bin assignment (PLAZA 5.0)

Genes assigned to this bin (2):
- LOC112278149 (protein TIC 40, chloroplastic)
- LOC112281830 (protein TIC 40, chloroplastic)

MapMan bin: Protein translocation > chloroplast > inner envelope TIC translocation system > co-chaperone (Tic40)
Identifier: 23.1.3.3
Parent bin: Protein translocation > chloroplast > inner envelope TIC translocation system
